MapMan bin: Vesicle trafficking > endocytic trafficking > Retromer-mediated protein recycling > BLOC-1 regulatory complex > component BLOS2
Species: Populus trichocarpa
Database: MapMan bin assignment (PLAZA 5.0)
Identifier: 22.4.2.4.2
Parent bin: Vesicle trafficking > endocytic trafficking > Retromer-mediated protein recycling > BLOC-1 regulatory complex

Genes assigned to this bin (1):
- LOC18107458 (biogenesis of lysosome-related organelles complex 1 subunit 2)
